Bradi3g21380 targets (part 1 of 3)
Brachypodium distachyon, PlantRegMap

Method: promoter scan with the factor's binding motif, no further support

Genes with the motif in their promoter (5072):
Bradi1g18400, Bradi3g37060, Bradi4g35204, Bradi1g30034, Bradi3g18470, Bradi3g46370, Bradi4g36530, Bradi5g25151, Bradi3g06660, Bradi3g32330, Bradi2g21350, Bradi1g60531, Bradi1g17250, Bradi2g24971, Bradi5g11100, Bradi5g08790, Bradi3g15510, Bradi3g07300, Bradi5g22904, Bradi2g17040, Bradi1g29083, Bradi4g01240, Bradi1g48510, Bradi4g44222, Bradi4g09249,
Bradi1g54983, Bradi2g51040, Bradi3g34810, Bradi4g28460, Bradi4g17040, Bradi1g45770, Bradi3g05520, Bradi3g28362, Bradi3g34688, Bradi2g39489, Bradi2g05200, Bradi3g14950, Bradi4g03590, Bradi2g46410, Bradi5g25800, Bradi1g09560, Bradi1g27995, Bradi2g41953, Bradi1g78040, Bradi2g24790, Bradi3g43280, Bradi3g20750, Bradi1g70390, Bradi3g39480, Bradi3g09520,
Bradi1g00482, Bradi1g44000, Bradi2g37705, Bradi4g10940, Bradi2g07357, Bradi4g03415, Bradi1g61510, Bradi4g19065, Bradi2g08627, Bradi2g14350, Bradi4g45156, Bradi2g29227, Bradi2g53711, Bradi2g47800, Bradi4g16050, Bradi1g24030, Bradi1g34380, Bradi4g15150, Bradi5g21140, Bradi3g29112, Bradi1g23430, Bradi4g19557, Bradi1g66673, Bradi5g17120, Bradi2g48830,
Bradi2g21439, Bradi3g10412, Bradi3g34510, Bradi2g61190, Bradi2g25590, Bradi2g07765, Bradi1g20765, Bradi2g22585, Bradi1g01374, Bradi3g13080, Bradi2g57850, Bradi3g55960, Bradi2g23882, Bradi4g35156, Bradi5g11876, Bradi1g47950, Bradi3g45434, Bradi5g09557, Bradi4g11886, Bradi3g21245, Bradi1g05510, Bradi2g17652, Bradi3g35257, Bradi1g46060, Bradi4g22080,
Bradi1g07306, Bradi1g56700, Bradi1g29446, Bradi1g01176, Bradi4g13225, Bradi2g07630, Bradi1g11390, Bradi3g56310, Bradi1g52060, Bradi2g34413, Bradi2g17420, Bradi2g62380, Bradi1g12693, Bradi1g18950, Bradi1g62075, Bradi1g37967, Bradi4g04310, Bradi5g26140, Bradi3g10250, Bradi2g34820, Bradi1g32530, Bradi1g50230, Bradi1g34537, Bradi3g18745, Bradi2g43230,
Bradi2g45175, Bradi4g42393, Bradi2g37840, Bradi5g10967, Bradi1g08070, Bradi2g61670, Bradi2g62450, Bradi1g22563, Bradi5g06620, Bradi2g55351, Bradi3g07810, Bradi3g18375, Bradi4g40250, Bradi4g34005, Bradi1g48140, Bradi1g35317, Bradi3g56040, Bradi3g37840, Bradi3g41370, Bradi3g40600, Bradi1g53960, Bradi1g63470, Bradi4g21986, Bradi1g00480, Bradi2g40015,
Bradi1g49015, Bradi5g11255, Bradi3g37683, Bradi2g14850, Bradi2g02200, Bradi4g32320, Bradi4g09019, Bradi1g60397, Bradi3g42220, Bradi5g13895, Bradi3g17170, Bradi5g27053, Bradi4g20220, Bradi4g39565, Bradi3g50172, Bradi2g13032, Bradi5g01872, Bradi3g10934, Bradi1g19380, Bradi2g61490, Bradi3g44167, Bradi4g28966, Bradi4g04911, Bradi3g57957, Bradi4g29878,
Bradi3g36887, Bradi1g06372, Bradi3g06397, Bradi4g26900, Bradi2g15300, Bradi2g01600, Bradi2g36862, Bradi3g11370, Bradi5g11350, Bradi2g45600, Bradi1g74827, Bradi2g35600, Bradi2g19842, Bradi4g27190, Bradi4g01496, Bradi1g57291, Bradi4g16617, Bradi2g37800, Bradi5g01518, Bradi4g45150, Bradi4g03840, Bradi1g78235, Bradi3g13550, Bradi1g67620, Bradi1g31100,
Bradi5g00590, Bradi3g21206, Bradi5g19920, Bradi3g56972, Bradi4g03285, Bradi4g26530, Bradi3g29960, Bradi4g07050, Bradi3g05150, Bradi3g55670, Bradi4g01910, Bradi4g42875, Bradi2g01580, Bradi2g02870, Bradi2g38080, Bradi5g25610, Bradi3g34557, Bradi2g17290, Bradi4g21220, Bradi2g49245, Bradi1g71373, Bradi3g56100, Bradi1g10917, Bradi1g55460, Bradi4g09656,
Bradi4g30550, Bradi5g14650, Bradi5g24595, Bradi3g53107, Bradi3g06530, Bradi3g09940, Bradi1g08157, Bradi1g69390, Bradi1g09507, Bradi3g17330, Bradi2g55240, Bradi3g61053, Bradi4g39027, Bradi1g72620, Bradi1g42795, Bradi3g41600, Bradi2g16810, Bradi4g44930, Bradi1g40710, Bradi4g44678, Bradi2g01770, Bradi1g28540, Bradi2g53470, Bradi4g24610, Bradi1g69150,
Bradi2g38577, Bradi1g43637, Bradi3g12497, Bradi4g41942, Bradi3g55450, Bradi3g46920, Bradi3g05113, Bradi4g26670, Bradi2g11500, Bradi2g57210, Bradi2g43940, Bradi2g04050, Bradi3g60500, Bradi2g24737, Bradi4g25933, Bradi2g25070, Bradi3g04280, Bradi3g14500, Bradi1g36555, Bradi1g44600, Bradi5g02470, Bradi3g42716, Bradi1g59570, Bradi4g03210, Bradi3g28070,
Bradi1g64260, Bradi4g43933, Bradi1g44250, Bradi2g03290, Bradi2g20440, Bradi3g44430, Bradi2g47480, Bradi2g28434, Bradi4g35710, Bradi3g14150, Bradi1g48625, Bradi1g51520, Bradi2g00730, Bradi4g28633, Bradi5g01930, Bradi2g43875, Bradi2g10980, Bradi1g03191, Bradi1g42180, Bradi1g59020, Bradi3g54511, Bradi2g15767, Bradi5g16700, Bradi2g40110, Bradi4g10987,
Bradi1g43560, Bradi5g03875, Bradi5g12617, Bradi3g45441, Bradi4g21750, Bradi2g40130, Bradi5g15560, Bradi3g37730, Bradi4g02930, Bradi4g08930, Bradi3g31920, Bradi1g43810, Bradi3g13887, Bradi1g56680, Bradi2g60536, Bradi4g26790, Bradi3g17147, Bradi3g60796, Bradi2g59191, Bradi3g33520, Bradi4g17460, Bradi3g36690, Bradi3g46110, Bradi3g21610, Bradi1g34717,
Bradi1g11410, Bradi2g38960, Bradi5g14010, Bradi1g56533, Bradi1g13240, Bradi2g40166, Bradi3g24410, Bradi5g24227, Bradi2g59580, Bradi4g43117, Bradi1g77680, Bradi2g04622, Bradi4g23160, Bradi1g08310, Bradi1g20000, Bradi1g49997, Bradi3g39250, Bradi1g28458, Bradi1g13990, Bradi3g05081, Bradi3g47624, Bradi3g55490, Bradi1g58176, Bradi3g40950, Bradi1g50732,
Bradi1g49090, Bradi2g02173, Bradi2g02687, Bradi1g51630, Bradi1g57942, Bradi3g07933, Bradi4g14150, Bradi3g28720, Bradi2g20543, Bradi3g09760, Bradi2g31770, Bradi2g42050, Bradi5g26770, Bradi2g04733, Bradi4g24630, Bradi1g76890, Bradi1g71100, Bradi2g44450, Bradi4g05978, Bradi1g14410, Bradi2g19890, Bradi1g65630, Bradi2g07548, Bradi2g14700, Bradi4g45360,
Bradi3g02600, Bradi2g33460, Bradi1g43417, Bradi1g66910, Bradi1g37650, Bradi5g20787, Bradi4g20547, Bradi4g29580, Bradi3g09320, Bradi5g13975, Bradi1g38783, Bradi2g24750, Bradi4g14910, Bradi2g16520, Bradi4g03670, Bradi4g24001, Bradi1g07680, Bradi3g21350, Bradi3g22115, Bradi1g56620, Bradi2g00800, Bradi3g08865, Bradi2g60515, Bradi2g32300, Bradi3g51831,
Bradi5g09988, Bradi1g18430, Bradi4g15370, Bradi4g45037, Bradi3g33400, Bradi3g58120, Bradi3g30655, Bradi3g25680, Bradi2g01590, Bradi4g21265, Bradi1g35956, Bradi1g47310, Bradi4g39987, Bradi3g38430, Bradi2g22097, Bradi3g10350, Bradi4g12160, Bradi4g13525, Bradi4g18180, Bradi4g04491, Bradi1g77873, Bradi3g23195, Bradi2g58507, Bradi1g55105, Bradi2g23178,
Bradi1g42373, Bradi4g17203, Bradi4g40260, Bradi2g16718, Bradi5g18080, Bradi1g66918, Bradi4g45227, Bradi2g28450, Bradi2g25076, Bradi2g13580, Bradi1g27558, Bradi5g10260, Bradi5g17565, Bradi3g19826, Bradi1g35370, Bradi2g57608, Bradi3g34707, Bradi2g32587, Bradi1g75877, Bradi5g03836, Bradi5g10110, Bradi3g10920, Bradi1g75750, Bradi2g53900, Bradi3g49877,
Bradi1g20550, Bradi3g03120, Bradi2g23580, Bradi2g39377, Bradi1g37815, Bradi2g10472, Bradi1g21470, Bradi4g05120, Bradi2g27773, Bradi3g31100, Bradi1g14877, Bradi3g02790, Bradi3g55609, Bradi3g25637, Bradi1g16643, Bradi4g04105, Bradi3g26147, Bradi4g32890, Bradi3g06500, Bradi4g37900, Bradi4g07178, Bradi2g09730, Bradi2g11282, Bradi3g54817, Bradi1g30820,
Bradi2g21960, Bradi4g42535, Bradi2g36237, Bradi3g38860, Bradi3g37520, Bradi5g26287, Bradi1g57081, Bradi2g07620, Bradi2g19895, Bradi1g64660, Bradi1g05970, Bradi1g56780, Bradi5g16730, Bradi4g05350, Bradi2g22360, Bradi2g22640, Bradi4g37960, Bradi2g50620, Bradi3g59010, Bradi1g76440, Bradi1g15000, Bradi1g57860, Bradi1g49680, Bradi5g02920, Bradi2g57476,
Bradi1g05570, Bradi4g19497, Bradi3g18577, Bradi3g55940, Bradi3g53887, Bradi3g14889, Bradi4g16682, Bradi2g31130, Bradi2g18070, Bradi2g57486, Bradi4g44797, Bradi2g08040, Bradi2g62660, Bradi1g01946, Bradi2g28781, Bradi1g11950, Bradi3g45130, Bradi4g14160, Bradi3g30017, Bradi3g52470, Bradi1g75542, Bradi5g07213, Bradi2g18000, Bradi1g66250, Bradi3g38820,
Bradi4g31210, Bradi1g28816, Bradi3g18546, Bradi2g27380, Bradi1g29800, Bradi5g24830, Bradi2g52530, Bradi2g49090, Bradi2g43590, Bradi1g68300, Bradi2g09627, Bradi2g43480, Bradi1g06620, Bradi2g36053, Bradi4g41090, Bradi1g58458, Bradi3g49133, Bradi2g48414, Bradi1g02270, Bradi4g13993, Bradi2g09966, Bradi3g47920, Bradi4g41200, Bradi4g37260, Bradi5g01327,
Bradi2g12600, Bradi3g16920, Bradi3g43730, Bradi1g29443, Bradi2g03180, Bradi3g21944, Bradi4g07197, Bradi4g23631, Bradi2g43087, Bradi1g72790, Bradi1g13650, Bradi4g15080, Bradi4g05430, Bradi3g51457, Bradi2g04397, Bradi4g32130, Bradi3g22190, Bradi3g39950, Bradi3g30990, Bradi2g17947, Bradi1g77760, Bradi1g37190, Bradi2g31693, Bradi1g65451, Bradi3g10266,
Bradi4g09260, Bradi3g02660, Bradi2g55407, Bradi4g13802, Bradi5g08930, Bradi5g27280, Bradi1g50790, Bradi3g30187, Bradi3g10342, Bradi3g45970, Bradi4g22690, Bradi3g54286, Bradi1g51210, Bradi3g02196, Bradi1g14567, Bradi2g21800, Bradi4g41400, Bradi4g00250, Bradi2g09310, Bradi1g10190, Bradi2g36005, Bradi4g05741, Bradi1g06421, Bradi5g19142, Bradi5g03240,
Bradi3g21337, Bradi4g28730, Bradi1g17335, Bradi3g11260, Bradi4g03867, Bradi1g12370, Bradi3g28657, Bradi1g55700, Bradi3g32086, Bradi4g45080, Bradi1g38577, Bradi2g01170, Bradi2g32260, Bradi4g10720, Bradi2g10681, Bradi4g34880, Bradi2g00900, Bradi4g09380, Bradi1g75123, Bradi5g18235, Bradi3g46905, Bradi1g56970, Bradi5g12285, Bradi1g00630, Bradi2g55313,
Bradi1g00770, Bradi3g14200, Bradi2g34730, Bradi2g18210, Bradi4g02600, Bradi1g28726, Bradi1g34375, Bradi5g13680, Bradi5g19380, Bradi5g07855, Bradi3g50090, Bradi2g02477, Bradi3g29730, Bradi2g39240, Bradi1g50010, Bradi2g08172, Bradi3g60027, Bradi3g02028, Bradi2g20186, Bradi1g78772, Bradi1g03250, Bradi4g26990, Bradi1g31737, Bradi2g08960, Bradi3g06590,
Bradi1g51732, Bradi1g52030, Bradi3g35990, Bradi4g20950, Bradi2g46820, Bradi2g37720, Bradi3g50775, Bradi2g13740, Bradi5g15942, Bradi4g23407, Bradi4g28222, Bradi5g24843, Bradi2g36410, Bradi2g16040, Bradi1g48410, Bradi4g41765, Bradi1g06601, Bradi2g59370, Bradi1g32720, Bradi4g41350, Bradi2g34989, Bradi2g10286, Bradi3g33070, Bradi1g05210, Bradi4g04657,
Bradi1g63190, Bradi1g02483, Bradi3g59866, Bradi1g60090, Bradi4g37656, Bradi4g44093, Bradi1g02720, Bradi2g21850, Bradi4g06420, Bradi1g55906, Bradi4g37480, Bradi3g20690, Bradi4g36450, Bradi1g62030, Bradi5g11620, Bradi2g33774, Bradi2g48363, Bradi1g63380, Bradi2g44117, Bradi3g57167, Bradi3g22920, Bradi2g07050, Bradi4g26802, Bradi1g46788, Bradi3g47364,
Bradi1g50256, Bradi3g20640, Bradi1g43800, Bradi4g21836, Bradi3g19850, Bradi3g58327, Bradi3g30386, Bradi1g69393, Bradi2g27720, Bradi1g17280, Bradi3g54670, Bradi3g04580, Bradi3g47050, Bradi1g02040, Bradi5g26567, Bradi3g16005, Bradi1g04561, Bradi4g18260, Bradi2g39860, Bradi1g44865, Bradi1g78180, Bradi1g17990, Bradi1g16010, Bradi2g54367, Bradi3g54740,
Bradi2g40090, Bradi2g13120, Bradi4g42720, Bradi2g52455, Bradi3g08190, Bradi2g05107, Bradi3g59177, Bradi3g15820, Bradi3g45040, Bradi2g46427, Bradi4g05523, Bradi4g41910, Bradi2g07668, Bradi2g31985, Bradi5g19930, Bradi2g35090, Bradi4g30490, Bradi3g57110, Bradi5g24507, Bradi2g09276, Bradi3g14080, Bradi1g29485, Bradi2g04860, Bradi1g76330, Bradi1g54911,
Bradi2g19030, Bradi1g12852, Bradi1g49795, Bradi3g38640, Bradi1g50045, Bradi1g59700, Bradi3g49100, Bradi2g14250, Bradi2g45635, Bradi3g10270, Bradi3g55210, Bradi3g28055, Bradi4g34180, Bradi4g42620, Bradi4g21277, Bradi3g00270, Bradi1g71910, Bradi1g13166, Bradi2g06880, Bradi2g39440, Bradi4g45110, Bradi1g27478, Bradi3g18565, Bradi3g02125, Bradi3g51800,
Bradi2g33995, Bradi1g10720, Bradi3g39970, Bradi2g35750, Bradi3g06483, Bradi4g14639, Bradi1g46730, Bradi2g26083, Bradi2g05770, Bradi1g77330, Bradi2g25370, Bradi1g10180, Bradi1g66670, Bradi2g46350, Bradi3g19810, Bradi2g24090, Bradi1g44530, Bradi2g02176, Bradi5g25700, Bradi4g13570, Bradi4g42320, Bradi3g50938, Bradi2g55567, Bradi4g04327, Bradi1g70312,
Bradi3g41590, Bradi3g50210, Bradi1g04700, Bradi1g73510, Bradi5g27100, Bradi3g45755, Bradi2g34200, Bradi4g03430, Bradi1g26755, Bradi4g04344, Bradi2g14740, Bradi1g63010, Bradi1g20790, Bradi1g67060, Bradi5g15587, Bradi4g36327, Bradi3g19400, Bradi3g28076, Bradi1g33880, Bradi4g09940, Bradi1g01645, Bradi5g15920, Bradi1g09720, Bradi5g18540, Bradi4g13750,
Bradi1g60100, Bradi3g38178, Bradi1g08410, Bradi3g46925, Bradi1g78310, Bradi4g41410, Bradi4g10013, Bradi3g33440, Bradi2g37675, Bradi1g77915, Bradi3g36080, Bradi4g01830, Bradi3g05860, Bradi2g05924, Bradi2g40740, Bradi4g33850, Bradi3g10413, Bradi1g69130, Bradi4g40970, Bradi5g17040, Bradi4g41597, Bradi1g54663, Bradi2g18106, Bradi2g10056, Bradi5g07090,
Bradi4g39540, Bradi1g37370, Bradi1g46420, Bradi3g41205, Bradi3g57180, Bradi3g53460, Bradi1g14700, Bradi1g46547, Bradi3g38897, Bradi2g02817, Bradi5g23300, Bradi1g02790, Bradi1g76090, Bradi5g17880, Bradi5g24832, Bradi3g00220, Bradi4g44300, Bradi2g19040, Bradi3g08667, Bradi2g57332, Bradi2g44190, Bradi4g06200, Bradi1g51340, Bradi4g40860, Bradi1g38702,
Bradi2g25360, Bradi4g30745, Bradi3g27307, Bradi1g70610, Bradi1g36860, Bradi2g35655, Bradi4g14780, Bradi3g22560, Bradi3g43540, Bradi2g48320, Bradi3g51130, Bradi2g49193, Bradi3g22502, Bradi2g31920, Bradi4g44320, Bradi3g54515, Bradi3g41250, Bradi3g52420, Bradi3g03340, Bradi5g16462, Bradi2g39710, Bradi1g17900, Bradi2g27260, Bradi5g00690, Bradi4g42407,
Bradi2g47220, Bradi3g17776, Bradi3g11800, Bradi2g32940, Bradi4g35490, Bradi4g30460, Bradi1g19770, Bradi4g07426, Bradi4g41820, Bradi3g11310, Bradi2g02910, Bradi3g06807, Bradi2g37160, Bradi2g20123, Bradi2g39695, Bradi4g02231, Bradi3g45930, Bradi2g36647, Bradi2g24690, Bradi3g13615, Bradi1g33330, Bradi4g31701, Bradi2g37920, Bradi4g40720, Bradi1g43787,
Bradi1g52620, Bradi1g14101, Bradi2g43830, Bradi1g53920, Bradi5g13890, Bradi1g30580, Bradi3g39927, Bradi1g30813, Bradi4g02587, Bradi1g77193, Bradi3g27745, Bradi3g42937, Bradi2g57856, Bradi1g31780, Bradi3g44071, Bradi5g07270, Bradi2g54731, Bradi1g75730, Bradi1g17720, Bradi3g06410, Bradi5g20197, Bradi3g09037, Bradi1g06225, Bradi3g47610, Bradi3g47067,
Bradi1g00266, Bradi4g16130, Bradi3g55550, Bradi5g14060, Bradi5g09265, Bradi2g37360, Bradi5g08440, Bradi1g66620, Bradi2g09220, Bradi3g58951, Bradi1g46520, Bradi3g30580, Bradi1g60510, Bradi5g04910, Bradi4g25177, Bradi3g60600, Bradi4g01595, Bradi1g28990, Bradi2g26355, Bradi2g52686, Bradi3g48340, Bradi2g11980, Bradi5g25236, Bradi3g29440, Bradi3g59057,
Bradi2g21396, Bradi2g56281, Bradi1g30950, Bradi1g65100, Bradi2g05070, Bradi2g38655, Bradi4g43150, Bradi1g29970, Bradi2g17570, Bradi3g46590, Bradi2g56810, Bradi1g38525, Bradi2g14500, Bradi4g02680, Bradi4g04260, Bradi4g40900, Bradi2g57150, Bradi2g07437, Bradi3g09640, Bradi3g15765, Bradi1g05620, Bradi4g05400, Bradi2g62010, Bradi2g00870, Bradi1g71660,
Bradi3g54920, Bradi2g00670, Bradi1g75507, Bradi5g24683, Bradi3g32241, Bradi3g33630, Bradi4g12250, Bradi1g02030, Bradi2g27977, Bradi1g59430, Bradi3g59880, Bradi3g35540, Bradi1g06678, Bradi2g49620, Bradi3g20070, Bradi1g63110, Bradi3g30457, Bradi3g60127, Bradi5g17653, Bradi1g29642, Bradi1g29431, Bradi3g36820, Bradi4g00800, Bradi1g49784, Bradi3g10220,
Bradi3g21305, Bradi1g54955, Bradi2g55760, Bradi3g46460, Bradi3g48560, Bradi2g26590, Bradi1g51860, Bradi4g25750, Bradi4g20567, Bradi2g42870, Bradi4g14020, Bradi3g38596, Bradi3g41792, Bradi4g40830, Bradi4g08465, Bradi1g44075, Bradi3g00932, Bradi4g16687, Bradi3g01510, Bradi3g22908, Bradi3g27900, Bradi2g45465, Bradi1g17237, Bradi5g10787, Bradi1g38110,
Bradi3g10520, Bradi3g29840, Bradi5g12336, Bradi1g01520, Bradi1g43423, Bradi5g21658, Bradi1g78720, Bradi2g55380, Bradi1g48370, Bradi4g06067, Bradi1g08649, Bradi4g40960, Bradi3g10990, Bradi3g58970, Bradi1g65348, Bradi1g39101, Bradi4g13688, Bradi3g20645, Bradi2g41660, Bradi1g62600, Bradi4g17234, Bradi2g23890, Bradi1g10058, Bradi1g49945, Bradi1g78140,
Bradi1g70265, Bradi5g00330, Bradi4g31982, Bradi3g10067, Bradi4g21895, Bradi2g11520, Bradi3g28312, Bradi4g18590, Bradi1g69610, Bradi5g10096, Bradi3g53350, Bradi3g23167, Bradi5g16817, Bradi2g21951, Bradi1g54800, Bradi1g35483, Bradi1g50350, Bradi1g34990, Bradi4g13710, Bradi1g56630, Bradi2g47380, Bradi2g57440, Bradi1g46596, Bradi4g08917, Bradi3g60870,
Bradi1g70050, Bradi5g09170, Bradi2g11055, Bradi1g00247, Bradi4g40030, Bradi3g13630, Bradi4g37853, Bradi3g48740, Bradi3g27541, Bradi3g00420, Bradi3g14450, Bradi2g23588, Bradi4g24770, Bradi5g15705, Bradi1g27237, Bradi3g56763, Bradi2g10136, Bradi4g35180, Bradi4g19615, Bradi1g46083, Bradi1g20112, Bradi4g08130, Bradi3g35732, Bradi4g01780, Bradi2g55294,
Bradi4g39695, Bradi3g11870, Bradi1g38360, Bradi3g27960, Bradi1g46510, Bradi2g49670, Bradi5g03770, Bradi3g09240, Bradi2g25097, Bradi1g01840, Bradi1g55030, Bradi2g07610, Bradi3g42207, Bradi2g56802, Bradi3g05693, Bradi1g39363, Bradi2g38850, Bradi1g42030, Bradi2g46107, Bradi2g17967, Bradi4g42152, Bradi4g45247, Bradi3g20537, Bradi3g21690, Bradi1g78105,
Bradi4g13575, Bradi2g01020, Bradi4g02670, Bradi3g44290, Bradi3g20490, Bradi2g56960, Bradi3g44391, Bradi5g00619, Bradi4g17390, Bradi3g38385, Bradi1g00535, Bradi1g71495, Bradi4g36230, Bradi3g43900, Bradi1g05260, Bradi4g30260, Bradi2g44864, Bradi2g62165, Bradi4g28565, Bradi4g14953, Bradi2g36640, Bradi4g41480, Bradi2g62400, Bradi2g13795, Bradi2g39980,
Bradi1g29381, Bradi3g08230, Bradi3g47690, Bradi1g01530, Bradi3g12696, Bradi2g57070, Bradi4g13403, Bradi3g41740, Bradi3g08881, Bradi1g76046, Bradi2g52342, Bradi1g67100, Bradi2g33925, Bradi4g32556, Bradi1g73870, Bradi4g21230, Bradi4g02380, Bradi2g00320, Bradi3g06577, Bradi5g02330, Bradi2g19600, Bradi2g23435, Bradi4g21717, Bradi5g14720, Bradi5g03300,
Bradi3g53900, Bradi2g02830, Bradi2g04510, Bradi1g54410, Bradi3g57970, Bradi4g32963, Bradi2g11355, Bradi2g30830, Bradi5g24990, Bradi3g44410, Bradi3g10798, Bradi3g17318, Bradi1g24450, Bradi1g58380, Bradi4g26410, Bradi5g08350, Bradi1g62860, Bradi3g51255, Bradi5g13971, Bradi3g33735, Bradi1g01200, Bradi2g55340, Bradi2g00940, Bradi4g36840, Bradi5g17716,
Bradi2g60150, Bradi1g52136, Bradi5g09066, Bradi3g53884, Bradi1g37360, Bradi1g70710, Bradi3g21013, Bradi1g37490, Bradi2g18095, Bradi3g34280, Bradi1g41770, Bradi4g29630, Bradi1g48230, Bradi3g30410, Bradi1g00950, Bradi5g07650, Bradi5g25580, Bradi3g35290, Bradi3g06120, Bradi3g32470, Bradi3g17306, Bradi2g34587, Bradi2g15601, Bradi1g21097, Bradi1g28760,
Bradi4g28680, Bradi2g53550, Bradi1g15340, Bradi1g69980, Bradi5g14520, Bradi1g41651, Bradi2g14445, Bradi5g21492, Bradi1g44510, Bradi3g45310, Bradi1g50760, Bradi4g28292, Bradi5g17390, Bradi1g29424, Bradi3g23160, Bradi1g60800, Bradi1g47890, Bradi2g57860, Bradi3g46790, Bradi1g33010, Bradi3g47371, Bradi2g10740, Bradi4g28870, Bradi3g07443, Bradi2g19405,
Bradi2g32920, Bradi3g45582, Bradi4g16676, Bradi2g39511, Bradi3g25181, Bradi1g05217, Bradi3g17120, Bradi3g10800, Bradi2g25613, Bradi5g16666, Bradi1g57280, Bradi2g44770, Bradi2g61420, Bradi4g27470, Bradi3g44990, Bradi3g17316, Bradi5g12150, Bradi2g00440, Bradi5g27200, Bradi5g00673, Bradi2g36960, Bradi4g44200, Bradi1g03925, Bradi2g24430, Bradi4g32770,
Bradi4g11076, Bradi1g28280, Bradi3g00350, Bradi1g45202, Bradi2g15290, Bradi4g39880, Bradi1g08977, Bradi2g11510, Bradi5g27630, Bradi2g31937, Bradi4g22730, Bradi1g52120, Bradi3g11004, Bradi4g34933, Bradi3g07307, Bradi3g21480, Bradi4g21764, Bradi3g49823, Bradi1g49758, Bradi2g19720, Bradi2g58930, Bradi1g03627, Bradi5g16630, Bradi5g22223, Bradi3g14250,
Bradi1g75285, Bradi4g27450, Bradi1g33019, Bradi1g61413, Bradi3g56870, Bradi2g53090, Bradi4g23380, Bradi3g51040, Bradi5g24460, Bradi2g59096, Bradi3g23340, Bradi2g56780, Bradi4g24750, Bradi5g00540, Bradi4g21526, Bradi2g58860, Bradi1g27197, Bradi1g13570, Bradi1g57525, Bradi4g43090, Bradi3g40672, Bradi4g14560, Bradi2g35461, Bradi1g77610, Bradi3g46151,
Bradi5g26964, Bradi1g71206, Bradi2g57558, Bradi4g40054, Bradi1g61286, Bradi3g27506, Bradi1g01802, Bradi1g64155, Bradi1g37250, Bradi1g42462, Bradi1g53815, Bradi3g15327, Bradi1g45737, Bradi2g13567, Bradi5g26340, Bradi1g32890, Bradi1g30590, Bradi3g03790, Bradi4g25980, Bradi2g51126, Bradi1g33925, Bradi5g15112, Bradi1g60485, Bradi1g38186, Bradi3g46520,
Bradi4g00590, Bradi2g39132, Bradi3g39203, Bradi2g00760, Bradi1g51056, Bradi3g25895, Bradi2g08920, Bradi2g01827, Bradi5g01466, Bradi1g00364, Bradi3g24417, Bradi3g09215, Bradi4g09070, Bradi3g00920, Bradi3g34524, Bradi4g02480, Bradi2g10220, Bradi4g23227, Bradi3g41410, Bradi1g41775, Bradi1g10790, Bradi4g16920, Bradi1g48810, Bradi1g19650, Bradi4g33270,
Bradi1g64649, Bradi4g30587, Bradi1g18790, Bradi3g02410, Bradi4g20561, Bradi1g65540, Bradi4g44077, Bradi2g16670, Bradi1g01174, Bradi3g12600, Bradi2g11031, Bradi3g05380, Bradi3g02993, Bradi5g01280, Bradi1g02590, Bradi3g56280, Bradi3g60517, Bradi1g55513, Bradi5g11790, Bradi3g47453, Bradi2g11720, Bradi5g01235, Bradi2g52090, Bradi3g18575, Bradi3g15303,
Bradi1g41745, Bradi3g38006, Bradi1g21966, Bradi1g59982, Bradi4g29796, Bradi2g53297, Bradi2g11200, Bradi1g48565, Bradi4g08030, Bradi4g41030, Bradi2g25455, Bradi4g29856, Bradi3g01520, Bradi1g13610, Bradi4g42970, Bradi3g48670, Bradi2g42143, Bradi1g71425, Bradi2g22581, Bradi3g13585, Bradi1g17670, Bradi1g13580, Bradi1g57505, Bradi5g25827, Bradi1g52250,
Bradi5g20980, Bradi2g05226, Bradi4g27454, Bradi3g12540, Bradi3g32970, Bradi2g04631, Bradi1g57142, Bradi3g36906, Bradi1g31066, Bradi1g32640, Bradi1g52110, Bradi5g15640, Bradi1g50890, Bradi4g23662, Bradi4g11710, Bradi3g28970, Bradi3g40170, Bradi4g12190, Bradi1g57294, Bradi1g42270, Bradi5g10210, Bradi3g08575, Bradi2g00780, Bradi1g18607, Bradi3g33962,
Bradi3g48910, Bradi2g14090, Bradi3g32410, Bradi4g34460, Bradi1g63630, Bradi2g09737, Bradi4g09437, Bradi4g25745, Bradi3g08380, Bradi4g27117, Bradi4g18383, Bradi2g21500, Bradi1g26640, Bradi2g24806, Bradi4g09832, Bradi1g29260, Bradi1g07565, Bradi5g27230, Bradi1g36711, Bradi2g39985, Bradi1g77020, Bradi3g05977, Bradi4g06510, Bradi1g13510, Bradi1g69900,
Bradi3g30510, Bradi1g48340, Bradi2g40450, Bradi4g08430, Bradi5g05650, Bradi3g13177, Bradi3g40103, Bradi3g36697, Bradi5g16220, Bradi1g46760, Bradi1g02580, Bradi1g54990, Bradi3g50397, Bradi2g42010, Bradi1g24463, Bradi3g18971, Bradi3g42860, Bradi1g51090, Bradi2g23193, Bradi2g44460, Bradi2g26455, Bradi1g13185, Bradi5g23890, Bradi1g34385, Bradi1g50170,
Bradi2g16854, Bradi1g44470, Bradi2g24998, Bradi5g11887, Bradi4g42780, Bradi4g12814, Bradi3g02900, Bradi4g12015, Bradi2g31087, Bradi2g58622, Bradi5g10200, Bradi2g14510, Bradi4g26310, Bradi5g01970, Bradi3g14830, Bradi3g03915, Bradi1g65971, Bradi2g36417, Bradi2g45190, Bradi1g01007, Bradi4g33200, Bradi4g06427, Bradi4g34830, Bradi1g63890, Bradi1g01876,
Bradi3g13810, Bradi1g30040, Bradi2g39530, Bradi2g14680, Bradi1g47427, Bradi1g10875, Bradi4g38970, Bradi2g15307, Bradi4g34500, Bradi2g06300, Bradi4g15700, Bradi2g41237, Bradi5g01630, Bradi5g18204, Bradi1g59735, Bradi2g01450, Bradi4g31930, Bradi3g20864, Bradi1g15581, Bradi1g37040, Bradi4g09390, Bradi1g64060, Bradi3g36883, Bradi2g54890, Bradi1g10120,
Bradi1g38183, Bradi4g30970, Bradi1g52716, Bradi4g07060, Bradi1g55672, Bradi1g66050, Bradi4g07451, Bradi3g54791, Bradi5g21145, Bradi4g41430, Bradi3g21562, Bradi1g30840, Bradi4g08815, Bradi1g57795, Bradi3g09150, Bradi4g28133, Bradi1g61070, Bradi3g47930, Bradi3g29790, Bradi2g35840, Bradi1g64440, Bradi1g66420, Bradi1g44005, Bradi1g55954, Bradi2g52881,
Bradi2g05530, Bradi5g02390, Bradi3g39730, Bradi4g19577, Bradi2g14630, Bradi2g08000, Bradi5g26360, Bradi1g23340, Bradi2g17606, Bradi2g62060, Bradi1g60390, Bradi3g09360, Bradi4g06030, Bradi4g05810, Bradi1g54457, Bradi4g06100, Bradi2g41640, Bradi5g24686, Bradi2g08637, Bradi1g65825, Bradi3g14800, Bradi3g17252, Bradi2g56320, Bradi1g18730, Bradi5g04330,
Bradi2g04727, Bradi5g03522, Bradi1g43876, Bradi2g17868, Bradi1g07930, Bradi4g27334, Bradi4g21005, Bradi4g41770, Bradi1g34170, Bradi3g30520, Bradi2g32240, Bradi1g71781, Bradi3g00650, Bradi2g21837, Bradi4g42595, Bradi1g19510, Bradi3g02590, Bradi5g02210, Bradi5g03090, Bradi2g07625, Bradi3g23280, Bradi1g05650, Bradi2g53460, Bradi2g07096, Bradi1g43502,
Bradi4g12590, Bradi3g41920, Bradi3g28900, Bradi4g25022, Bradi2g61270, Bradi5g26917, Bradi3g51640, Bradi5g04050, Bradi3g55040, Bradi4g22130, Bradi1g74330, Bradi5g10290, Bradi1g74000, Bradi1g01800, Bradi2g38330, Bradi2g38275, Bradi2g27250, Bradi1g67180, Bradi4g02030, Bradi2g19106, Bradi1g49440, Bradi2g10700, Bradi1g14590, Bradi4g40090, Bradi5g01180,
Bradi2g35740, Bradi2g04197, Bradi1g67050, Bradi1g56820, Bradi1g10765, Bradi2g52170, Bradi3g00710, Bradi2g23597, Bradi4g07670, Bradi1g71937, Bradi4g05882, Bradi4g38228, Bradi2g42902, Bradi4g29214, Bradi4g26761, Bradi5g12730, Bradi3g53580, Bradi1g41780, Bradi1g04292, Bradi1g19540, Bradi1g78020, Bradi3g53850, Bradi3g51510, Bradi2g04840, Bradi5g15730
